Polypeptide chain elongation in Methylorubrum rhodinum

Class: Protein biosynthesis. Proteins placed by automatic annotation (unreviewed entries).

Other members. Genes: efp (HNR00_004562, A0A840ZS18)
